One subsystem of AGORA2 Lactobacillus frumenti DSM 13145, a genome-scale metabolic model of Lactobacillus frumenti DSM 13145, version 2.01: 3 reactions and 3 genes.
Reactions are grouped by the subsystem they have in other AGORA2 strains.

reaction | equation | compartment | EC | gene rule | PMID
glucosyltransferase III (LPS core synthesis) | glucosyl-galactosyl-glucosyl-inner core oligosaccharide lipid A + UDPglucose -> glucosyl-glucosyl-galactosyl-glucosyl-inner core oligosaccharide lipid A + H+ + UDP | cytoplasm | 2.4.1.- | FD27_RS05615 | -
Glucosyltransferase IV, reversible | phosphate + Sucrose <-> D-Fructose + D-Glucose 1-phosphate | cytoplasm | 2.4.1.- | FD27_RS02605 | -
dTDP-4-dehydrorhamnose reductase, reversible | dTDP-4-dehydro-6-deoxy-L-mannose(2-) + H+ + NADPH <-> dTDP-L-rhamnose + NADP+ | cytoplasm | 1.1.1.133 | FD27_RS05755 | -

Subsystem: Lipopolysaccharide biosynthesis